# MLOC_65033 targets

Organism: Hordeum vulgare
Source: PlantRegMap
Method: promoter motif matches that lie in conserved elements or pass the FunTFBS conservation filter

Targets with a functional binding site (FunTFBS) (8):
MLOC_78135, MLOC_81303, MLOC_65057, MLOC_63746, MLOC_58935, MLOC_19713, MLOC_23346, MLOC_57323

Targets with a motif in a conserved element (34):
EPlHVUG00000010073, MLOC_58963, MLOC_14660, MLOC_9927, MLOC_52559, MLOC_70163, MLOC_56615, MLOC_6786, MLOC_17638, MLOC_32118, MLOC_4084, MLOC_51216, MLOC_55525, MLOC_69270, MLOC_72890, MLOC_62511, MLOC_3923, MLOC_56418, MLOC_54334, MLOC_37666, MLOC_57599, MLOC_74693, MLOC_59413, MLOC_34634, MLOC_79322,
MLOC_11950, MLOC_17852, MLOC_60375, MLOC_7175, MLOC_6995, MLOC_13455, MLOC_72940, MLOC_63885, MLOC_5604
